# SNARE interactions in vesicular transport - Gekko japonicus (Schlegel's Japanese gecko)
KEGG pathway gja04130
Organism: Gekko japonicus (Schlegel's Japanese gecko) (Eukaryotes > Animals > Reptiles > Squamata)
The steps and any description are KEGG's general ones. This genome's genes are matched to them by orthology.
Class: Genetic Information Processing > Folding, sorting and degradation

## Interactions and regulation (reference wiring, genes placed by orthology)
- VAMP2 group (VAMP2, VAMP3, 107118408 [VAMP1], 107110486 [VAMP2]) activates the complex of SNAP23 + STX1A group (STX1A, STX1B, STX2, STX3, STX4, 107116836 [STX1B_2_3]).
- VAMP4 activates the complex of SNAP23 + STX1A group.
- VAMP4 activates the complex of STX16 + STX6 + VTI1B/VTI1A/107121001 [VTI1].
- YKT6 activates the complex of VTI1B/VTI1A/107121001 [VTI1] + STX8 + STX7.
- BET1L/BET1 activates the complex of SEC22B/107113117 [SEC22] + GOSR2 + STX5.
- SEC22B/107113117 [SEC22] activates the complex of BNIP1 + USE1 + STX18.

## Genes
- STX1A (107112410): syntaxin 1A [K04560]
- STX1B (107106656): syntaxin 1B/2/3 [K08486]
- STX2 (107116019): syntaxin 1B/2/3 [K08486]
- 107116836: syntaxin 1B/2/3 [K08486]
- STX3 (107117561): syntaxin 1B/2/3 [K08486]
- STX19 (107118230): syntaxin 11 [K08487]
- STX11 (107119505): syntaxin 11 [K08487]
- STX7 (107116302): syntaxin 7 [K08488]
- STX16 (107119838): syntaxin 16 [K08489]
- STX5 (107115180): syntaxin 5 [K08490]
- STX17 (107107814): syntaxin 17 [K08491]
- STX18 (107118806): syntaxin 18 [K08492]
- VTI1B (107112215): vesicle transport through interaction with t-SNAREs 1 [K08493]
- 107121001: vesicle transport through interaction with t-SNAREs 1 [K08493]
- VTI1A (107122703): vesicle transport through interaction with t-SNAREs 1 [K08493]
- GOSR1 (107119547): Golgi SNAP receptor complex member 1 [K08495]
- GOSR2 (107125528): Golgi SNAP receptor complex member 2 [K08496]
- BNIP1 (107107403): protein transport protein SEC20 [K08497]
- STX6 (107115561): syntaxin 6 [K08498]
- STX8 (107119313): syntaxin 8 [K08501]
- BET1L (107108848): blocked early in transport 1 [K08504]
- BET1 (107117994): blocked early in transport 1 [K08504]
- USE1 (107111286): unconventional SNARE in the endoplasmic reticulum protein 1 [K08507]
- SNAP23 (107117906): synaptosomal-associated protein 23 [K08508]
- SNAP29 (107108781): synaptosome associated protein 29 [K08509]
- 107118408: vesicle-associated membrane protein 1-like [K08510]
- VAMP8 (107120334): vesicle associated membrane protein 8 [K08512]
- VAMP4 (107121044): vesicle-associated membrane protein 4 [K08513]
- VAMP5 (107120332): vesicle-associated membrane protein 5 [K08514]
- VAMP7 (107118205): vesicle-associated membrane protein 7 [K08515]
- YKT6 (107117403): YKT6 v-SNARE homolog (S. cerevisiae) [K08516]
- SEC22B (107107510): vesicle transport protein SEC22 [K08517]
- 107113117: vesicle transport protein SEC22 [K08517]
- STX4 (107106648): syntaxin 4 [K13502]
- 107110486: vesicle-associated membrane protein 2 [K13504]
- VAMP2 (107118659): vesicle-associated membrane protein 2 [K13504]
- VAMP3 (107108650): vesicle-associated membrane protein 3 [K13505]
